Pathway: Lysine degradation - Microcystis sp. MC19
KEGG pathway miq00310
Organism: Microcystis sp. MC19 (Prokaryotes > Bacteria > Cyanobacteriota > Microcystis)
Derived from the reference map by orthology, which does not show that the pathway is active here.
Only part of this genome's gene assignments is listed here.
Class: Metabolism > Amino acid metabolism

## Reactions
  Acetoacetyl-CoA => Acetyl-CoA. 2 Acetyl-CoA <=> CoA + Acetoacetyl-CoA (R00238, EC 2.3.1.9). Catalysed by acetyl-CoA C-acetyltransferase: B5D77_11355.
  Enzyme N6-(dihydrolipoyl)lysine => Enzyme N6-(lipoyl)lysine. Enzyme N6-(dihydrolipoyl)lysine + NAD+ <=> Enzyme N6-(lipoyl)lysine + NADH + H+ (R07618, EC 1.8.1.4). Catalysed by dihydrolipoyl dehydrogenase: B5D77_11100.
  4-Trimethylammoniobutanal => 4-Trimethylammoniobutanoate. 4-Trimethylammoniobutanal + NAD+ + H2O <=> 4-Trimethylammoniobutanoate + NADH + H+ (R03283, EC 1.2.1.3). Catalysed by aldehyde dehydrogenase (NAD+): B5D77_07320.
